Phosphatidylglycerol biosynthesis in Theileria equi strain WA

Class: Phospholipid metabolism. Proteins placed by automatic annotation (unreviewed entries).

Sub-pathway: phosphatidylglycerol from CDP-diacylglycerol
Step 1 of 2: CDP-diacylglycerol--glycerol-3-phosphate 1-phosphatidyltransferase (EC 2.7.8.5). Genes: BEWA_043370 (L1LG28)
  a CDP-1,2-diacyl-sn-glycerol + sn-glycerol 3-phosphate = a 1,2-diacyl-sn-glycero-3-phospho-(1'-sn-glycero-3'-phosphate) + CMP + H(+) [RHEA:12593]
